Pathway: Tyrosine metabolism - Candidatus Nitrosotenuis sp. DW1
KEGG pathway niu00350
Organism: Candidatus Nitrosotenuis sp. DW1 (Prokaryotes > Archaea > Nitrososphaerota > Nitrosotenuis)
The steps and any description are KEGG's general ones. This genome's genes are matched to them by orthology.
Class: Metabolism > Amino acid metabolism

Reactions:
  L-Tyrosine <=> 3-(4-Hydroxyphenyl)pyruvate. L-Tyrosine + 2-Oxoglutarate <=> 3-(4-Hydroxyphenyl)pyruvate + L-Glutamate (R00734, EC 2.6.1.1, 2.6.1.9). Catalysed by aspartate aminotransferase: DSQ19_02795; histidinol-phosphate aminotransferase: hisC (DSQ19_01420).
  Succinate semialdehyde => Succinate. Succinate semialdehyde + NAD+ + H2O <=> Succinate + NADH + H+ (R00713, EC 1.2.1.16). Catalysed by succinate-semialdehyde dehydrogenase / glutarate-semialdehyde dehydrogenase: DSQ19_04060.
  Succinate semialdehyde => Succinate. Succinate semialdehyde + NADP+ + H2O <=> Succinate + NADPH + H+ (R00714, EC 1.2.1.16, 1.2.1.79). Catalysed by succinate-semialdehyde dehydrogenase / glutarate-semialdehyde dehydrogenase: DSQ19_04060.
  3,4-Dihydroxyphenylethyleneglycol <=> 3,4-Dihydroxymandelaldehyde. 3,4-Dihydroxyphenylethyleneglycol + NAD+ <=> 3,4-Dihydroxymandelaldehyde + NADH + H+ (R04880, EC 1.1.1.1). Catalysed by alcohol dehydrogenase, propanol-preferring: DSQ19_02655, DSQ19_06765.
